# Ascorbate and aldarate metabolism - Bombyx mori (domestic silkworm)
KEGG pathway bmor00053
Organism: Bombyx mori (domestic silkworm) (Eukaryotes > Animals > Insects > Lepidoptera)
The steps and any description are KEGG's general ones. This genome's genes are matched to them by orthology.
Class: Metabolism > Carbohydrate metabolism

## Ascorbate biosynthesis, animals, glucose-1P => ascorbate (module M00129, partly present)
Step 1: D-Glucose 1-phosphate => UDP-glucose. UTP + D-Glucose 1-phosphate <=> Diphosphate + UDP-glucose (R00289, EC 2.7.7.9). Catalysed by UTP--glucose-1-phosphate uridylyltransferase: UGP (101744836).
Step 2: UDP-glucose => UDP-glucuronate. UDP-glucose + H2O + 2 NAD+ <=> UDP-glucuronate + 2 NADH + 2 H+ (R00286, EC 1.1.1.22). Catalysed by UDPglucose 6-dehydrogenase: sgl (101740272).
Step 3: UDP-glucuronate <=> beta-D-Glucuronoside. UDP-glucuronate + ROH <=> UDP + beta-D-Glucuronoside (R01383, EC 2.4.1.17). Catalysed by glucuronosyltransferase: 100862822, 100862812, UGT10288 (100500763), UGT40A1 (692593), Ugt (100216349), UGT33D2 (100862802), UGT33D6 (100862804), UGT33K1 (100862805), UGT33R1 (100862808), UGT340C1 (100862809), UGT39C1 (100862811), UGT40B4 (100862814), UGT41A2 (100862815), UGT41A3 (100862816), UGT42A1 (100862817), UGT42A2 (100862818), UGT43B1 (100862819), UGT44A1 (100862820), UGT46A2 (100862821), UGT47A1 (100862823), UGT013830 (100862828), UGT39B1 (100862830), UGT42B1 (101739741), UGT10100 (100500758), 732962, UGT33D7 (100862841), UGT41A1 (100862843), UGT340C2 (100862810), UGT33D5 (100862845), UGT10287A (100500755), UGT10289B (100500757), Ugt2 (100174975), UGT33D3 (100862803), UGT33N1 (100862806), UGT33Q1 (100862807), UGT33R2 (100862842), 100862813, UGT10287B (100500756).
Step 4: beta-D-Glucuronoside => D-Glucuronate. H2O + beta-D-Glucuronoside <=> D-Glucuronate + Alcohol (R01478, EC 3.2.1.31). Catalysed by beta-glucuronidase: 101736859.
Step 5: D-Glucuronate <=> L-Gulonate. L-Gulonate + NADP+ <=> D-Glucuronate + NADPH + H+ (R01481, EC 1.1.1.2). Catalysed by alcohol dehydrogenase (NADP+): 101746883.
Step 6: L-Gulonate <=> L-Gulono-1,4-lactone. L-Gulono-1,4-lactone + H2O <=> L-Gulonate (R02933, EC 3.1.1.17). Catalysed by gluconolactonase: 101743375, 101745537, 101745880.
Step 7: L-Gulono-1,4-lactone => Ascorbate. Reaction R03184 then R00647 or R10053. No gene is listed for this step.

## Further reactions
  myo-Inositol => D-Glucuronate. myo-Inositol + Oxygen <=> D-Glucuronate + H2O (R01184, EC 1.13.99.1). Catalysed by inositol oxygenase: 101744641, 100101177.
  UDP-glucuronate => D-Glucuronate. UDP-glucuronate + H2O <=> UDP + D-Glucuronate (R08615, EC 2.4.1.17). Catalysed by glucuronosyltransferase: 100862822, 100862812, UGT10288, UGT40A1, Ugt, UGT33D2, UGT33D6, UGT33K1, UGT33R1, UGT340C1, UGT39C1, UGT40B4, UGT41A2, UGT41A3, UGT42A1, UGT42A2, UGT43B1, UGT44A1, UGT46A2, UGT47A1, UGT013830, UGT39B1, UGT42B1, UGT10100, 732962, UGT33D7, UGT41A1, UGT340C2, UGT33D5, UGT10287A, UGT10289B, Ugt2, UGT33D3, UGT33N1, UGT33Q1, UGT33R2, 100862813, UGT10287B.
  D-Glucuronolactone <=> D-Glucarate. D-Glucuronolactone + NAD+ + 2 H2O <=> D-Glucarate + NADH + H+ (R02957, EC 1.2.1.3). Catalysed by aldehyde dehydrogenase (NAD+): 105842100, 101740694, 692889, Aldh (733015), 692988; aldehyde dehydrogenase family 7 member A1: Aldh7A1 (101735616).
  2,5-Dioxopentanoate <=> 2-Oxoglutarate. 2,5-Dioxopentanoate + NADP+ + H2O <=> 2-Oxoglutarate + NADPH + H+ (R00264, EC 1.2.1.3). Catalysed by aldehyde dehydrogenase (NAD+): 105842100, 101740694, 692889, Aldh, 692988.
